# Inositol phosphate metabolism - Struthio camelus australis (South African ostrich)
KEGG pathway scam00562
Organism: Struthio camelus australis (South African ostrich) (Eukaryotes > Animals > Birds > Palaeognathae)
Derived from the reference map by orthology, which does not show that the pathway is active here.
Class: Metabolism > Carbohydrate metabolism

Inositol phosphate metabolism, PI=> PIP2 => Ins(1,4,5)P3 => Ins(1,3,4,5)P4 (module M00130, complete in this genome):
Step 1: 1-Phosphatidyl-D-myo-inositol => 1-Phosphatidyl-1D-myo-inositol 4-phosphate. ATP + 1-Phosphatidyl-D-myo-inositol <=> ADP + 1-Phosphatidyl-1D-myo-inositol 4-phosphate (R03361, EC 2.7.1.67). Catalysed by phosphatidylinositol 4-kinase A: PI4KA (104138873); phosphatidylinositol 4-kinase type 2: PI4K2A (104138147), PI4K2B (104143052); phosphatidylinositol 4-kinase B: PI4KB (104139506).
Step 2: 1-Phosphatidyl-1D-myo-inositol 4-phosphate => 1-Phosphatidyl-D-myo-inositol 4,5-bisphosphate. ATP + 1-Phosphatidyl-1D-myo-inositol 4-phosphate <=> ADP + 1-Phosphatidyl-D-myo-inositol 4,5-bisphosphate (R03469, EC 2.7.1.68). Catalysed by 1-phosphatidylinositol-4-phosphate 5-kinase: PIP5K1A (104139543), PIP5K1C (104140863), PIP5K1B (104142233).
Step 3: 1-Phosphatidyl-D-myo-inositol 4,5-bisphosphate => D-myo-Inositol 1,4,5-trisphosphate. 1-Phosphatidyl-D-myo-inositol 4,5-bisphosphate + H2O <=> D-myo-Inositol 1,4,5-trisphosphate + 1,2-Diacyl-sn-glycerol (R03435, EC 3.1.4.11). Catalysed by phosphatidylinositol phospholipase C, gamma-1: PLCG1 (104141709), 104142512; phosphatidylinositol phospholipase C, delta: PLCD1 (104150764), PLCD3 (104150877), PLCD4 (104153717); phosphatidylinositol phospholipase C, beta: PLCB2 (104141500), PLCB1 (104143465), PLCB4 (104143466); phosphatidylinositol phospholipase C, gamma-2: PLCG2 (104149338); phosphatidylinositol phospholipase C, epsilon: PLCE1 (104145982); phosphatidylinositol phospholipase C, zeta: PLCZ1 (104142146); phosphatidylinositol phospholipase C, eta: PLCH1 (104139997), PLCH2 (104142002).
Step 4: D-myo-Inositol 1,4,5-trisphosphate => 1D-myo-Inositol 1,3,4,5-tetrakisphosphate. ATP + D-myo-Inositol 1,4,5-trisphosphate <=> ADP + 1D-myo-Inositol 1,3,4,5-tetrakisphosphate (R03433, EC 2.7.1.127). Catalysed by 1D-myo-inositol-triphosphate 3-kinase: ITPKA (104150396).

Inositol phosphate metabolism, Ins(1,3,4)P3 => phytate (module M00132, complete in this genome):
Step 1: 1D-myo-Inositol 1,3,4-trisphosphate => 1D-myo-Inositol 1,3,4,6-tetrakisphosphate. ATP + 1D-myo-Inositol 1,3,4-trisphosphate <=> ADP + 1D-myo-Inositol 1,3,4,6-tetrakisphosphate (R03429, EC 2.7.1.159). Catalysed by inositol-1,3,4-trisphosphate 5/6-kinase / inositol-tetrakisphosphate 1-kinase: ITPK1 (104153805).
Step 2: 1D-myo-Inositol 1,3,4,6-tetrakisphosphate => 1D-myo-Inositol 1,3,4,5,6-pentakisphosphate. ATP + 1D-myo-Inositol 1,3,4,6-tetrakisphosphate <=> ADP + 1D-myo-Inositol 1,3,4,5,6-pentakisphosphate (R03478, EC 2.7.1.140). Catalysed by inositol-polyphosphate multikinase: IPMK (104144912).
Step 3: 1D-myo-Inositol 1,3,4,5,6-pentakisphosphate => Phytic acid. Phytic acid + ADP <=> 1D-myo-Inositol 1,3,4,5,6-pentakisphosphate + ATP (R05202, EC 2.7.1.158). Catalysed by inositol-pentakisphosphate 2-kinase: IPPK (104152680).

Inositol phosphate metabolism, Ins(1,3,4,5)P4 => Ins(1,3,4)P3 => myo-inositol (module M00131, partly present):
Step 1: 1D-myo-Inositol 1,3,4,5-tetrakisphosphate => 1D-myo-Inositol 1,3,4-trisphosphate. 1D-myo-Inositol 1,3,4,5-tetrakisphosphate + H2O <=> 1D-myo-Inositol 1,3,4-trisphosphate + Orthophosphate (R03430, EC 3.1.3.56). Catalysed by inositol polyphosphate 5-phosphatase INPP5A: INPP5A (104141318); inositol polyphosphate 5-phosphatase INPP5J/K: INPP5K (104144727), INPP5J (104149013).
Step 2: 1D-myo-Inositol 1,3,4-trisphosphate => D-myo-Inositol 3,4-bisphosphate. Reaction R03427. No gene is listed for this step.
Step 3: D-myo-Inositol 3,4-bisphosphate => 1D-myo-Inositol 3-phosphate. D-myo-Inositol 3,4-bisphosphate + H2O <=> 1D-myo-Inositol 3-phosphate + Orthophosphate (R04372, EC 3.1.3.66). Catalysed by inositol polyphosphate-4-phosphatase: INPP4A (104138663), INPP4B (104153384).
Step 4: 1D-myo-Inositol 3-phosphate => myo-Inositol. 1D-myo-Inositol 3-phosphate + H2O <=> myo-Inositol + Orthophosphate (R01187, EC 3.1.3.25). Catalysed by myo-inositol-1(or 4)-monophosphatase: IMPA2 (104151300), IMPA1 (104153549).

Further reactions:
  1-Phosphatidyl-D-myo-inositol => Inositol 1-phosphate. 1-Phosphatidyl-D-myo-inositol + H2O <=> Inositol 1-phosphate + 1,2-Diacyl-sn-glycerol (R03332, EC 3.1.4.11). Catalysed by phosphatidylinositol phospholipase C, gamma-1: PLCG1, 104142512; phosphatidylinositol phospholipase C, delta: PLCD1, PLCD3, PLCD4; phosphatidylinositol phospholipase C, beta: PLCB2, PLCB1, PLCB4; phosphatidylinositol phospholipase C, gamma-2: PLCG2; phosphatidylinositol phospholipase C, epsilon: PLCE1; phosphatidylinositol phospholipase C, zeta: PLCZ1; phosphatidylinositol phospholipase C, eta: PLCH1, PLCH2.
  Inositol 1-phosphate => myo-Inositol. Inositol 1-phosphate + H2O <=> myo-Inositol + Orthophosphate (R01185, EC 3.1.3.25). Catalysed by myo-inositol-1(or 4)-monophosphatase: IMPA2, IMPA1.
  3-Oxopropanoate => Acetyl-CoA. 3-Oxopropanoate + CoA + NAD+ <=> Acetyl-CoA + CO2 + NADH + H+ (R00705, EC 1.2.1.18, 1.2.1.27). Catalysed by malonate-semialdehyde dehydrogenase (acetylating) / methylmalonate-semialdehyde dehydrogenase: ALDH6A1 (104141548).
  3-Oxopropanoate => Acetyl-CoA. 3-Oxopropanoate + CoA + NADP+ <=> Acetyl-CoA + CO2 + NADPH + H+ (R00706, EC 1.2.1.18). Catalysed by malonate-semialdehyde dehydrogenase (acetylating) / methylmalonate-semialdehyde dehydrogenase: ALDH6A1.
  Glycerone phosphate => D-Glyceraldehyde 3-phosphate. D-Glyceraldehyde 3-phosphate <=> Glycerone phosphate (R01015, EC 5.3.1.1). Catalysed by triosephosphate isomerase (TIM): TPI1 (104150718).
  1-Phosphatidyl-D-myo-inositol => 1-Phosphatidyl-1D-myo-inositol 3-phosphate. ATP + 1-Phosphatidyl-D-myo-inositol <=> ADP + 1-Phosphatidyl-1D-myo-inositol 3-phosphate (R03362, EC 2.7.1.137, 2.7.1.154). Catalysed by phosphatidylinositol 3-kinase: PIK3C3 (104138510); phosphatidylinositol-4-phosphate 3-kinase: 104140411, PIK3C2G (104142145).
  1-Phosphatidyl-1D-myo-inositol 3-phosphate => 1-Phosphatidyl-D-myo-inositol. 1-Phosphatidyl-1D-myo-inositol 3-phosphate + H2O <=> 1-Phosphatidyl-D-myo-inositol + Orthophosphate (R03363, EC 3.1.3.64, 3.1.3.67). Catalysed by myotubularin: MTM1 (104142200); phosphatidylinositol-3,4,5-trisphosphate 3-phosphatase and dual-specificity protein phosphatase PTEN: PTEN (104144083).
  Phosphatidylinositol-3,4,5-trisphosphate => 1-Phosphatidyl-D-myo-inositol 4,5-bisphosphate. Phosphatidylinositol-3,4,5-trisphosphate + H2O <=> 1-Phosphatidyl-D-myo-inositol 4,5-bisphosphate + Orthophosphate (R04513, EC 3.1.3.67). Catalysed by phosphatidylinositol-3,4,5-trisphosphate 3-phosphatase and dual-specificity protein phosphatase PTEN: PTEN.
  1-Phosphatidyl-D-myo-inositol 4,5-bisphosphate => 1-Phosphatidyl-1D-myo-inositol 4-phosphate. 1-Phosphatidyl-D-myo-inositol 4,5-bisphosphate + H2O <=> 1-Phosphatidyl-1D-myo-inositol 4-phosphate + Orthophosphate (R04404, EC 3.1.3.36). Catalysed by inositol polyphosphate 5-phosphatase INPP5B/F: OCRL (104142879), 104151541; inositol polyphosphate 5-phosphatase INPP5E: INPP5E (104138228); synaptojanin: SYNJ1 (104139458), SYNJ2 (104152029).
  1-Phosphatidyl-1D-myo-inositol 4-phosphate => 1-Phosphatidyl-1D-myo-inositol 3,4-bisphosphate. ATP + 1-Phosphatidyl-1D-myo-inositol 4-phosphate <=> ADP + 1-Phosphatidyl-1D-myo-inositol 3,4-bisphosphate (R05795, EC 2.7.1.154). Catalysed by phosphatidylinositol-4-phosphate 3-kinase: 104140411, PIK3C2G.
  1-Phosphatidyl-1D-myo-inositol 3,4-bisphosphate => 1-Phosphatidyl-1D-myo-inositol 3-phosphate. 1-Phosphatidyl-1D-myo-inositol 3,4-bisphosphate + H2O <=> 1-Phosphatidyl-1D-myo-inositol 3-phosphate + Orthophosphate (R07299, EC 3.1.3.66). Catalysed by inositol polyphosphate-4-phosphatase: INPP4A, INPP4B.
  1-Phosphatidyl-1D-myo-inositol 3-phosphate => 1-Phosphatidyl-1D-myo-inositol 3,5-bisphosphate. ATP + 1-Phosphatidyl-1D-myo-inositol 3-phosphate <=> ADP + 1-Phosphatidyl-1D-myo-inositol 3,5-bisphosphate (R05802, EC 2.7.1.150). Catalysed by 1-phosphatidylinositol-3-phosphate 5-kinase: PIKFYVE (104153008).
  1-Phosphatidyl-1D-myo-inositol 3,5-bisphosphate => 1-Phosphatidyl-1D-myo-inositol 5-phosphate. 1-Phosphatidyl-1D-myo-inositol 3,5-bisphosphate + H2O <=> 1-Phosphatidyl-1D-myo-inositol 5-phosphate + Orthophosphate (R10928, EC 3.1.3.95). Catalysed by myotubularin: MTM1; myotubularin-related protein 1/2: MTMR1 (104142199), MTMR2 (104154001); myotubularin-related protein 3/4: MTMR3 (104141131), MTMR4 (104146226); myotubularin-related protein 6/7/8: MTMR7 (104138344), MTMR8 (104150952), MTMR6 (104151653); myotubularin-related protein 14: MTMR14 (104140525).
  1-Phosphatidyl-1D-myo-inositol 5-phosphate => 1-Phosphatidyl-D-myo-inositol 4,5-bisphosphate. ATP + 1-Phosphatidyl-1D-myo-inositol 5-phosphate <=> ADP + 1-Phosphatidyl-D-myo-inositol 4,5-bisphosphate (R05803, EC 2.7.1.149). Catalysed by 1-phosphatidylinositol-5-phosphate 4-kinase: PIP4K2A (104143267), PIP4K2B (104148081), PIP4K2C (104148650).
  1-Phosphatidyl-D-myo-inositol 4,5-bisphosphate => Phosphatidylinositol-3,4,5-trisphosphate. ATP + 1-Phosphatidyl-D-myo-inositol 4,5-bisphosphate <=> ADP + Phosphatidylinositol-3,4,5-trisphosphate (R04545, EC 2.7.1.153). Catalysed by phosphatidylinositol-4,5-bisphosphate 3-kinase catalytic subunit alpha/beta/delta: PIK3CD (104141884), PIK3CB (104143574), PIK3CA (104149966); phosphatidylinositol-4,5-bisphosphate 3-kinase catalytic subunit gamma: PIK3CG (104138394).
  Phosphatidylinositol-3,4,5-trisphosphate => 1-Phosphatidyl-1D-myo-inositol 3,4-bisphosphate. Phosphatidylinositol-3,4,5-trisphosphate + H2O <=> 1-Phosphatidyl-1D-myo-inositol 3,4-bisphosphate + Orthophosphate (R09827, EC 3.1.3.36, 3.1.3.86). Catalysed by inositol polyphosphate 5-phosphatase INPP5B/F: OCRL, 104151541; phosphatidylinositol-3,4,5-trisphosphate 5-phosphatase 1: INPP5D (104140767); phosphatidylinositol-3,4,5-trisphosphate 5-phosphatase 2: INPPL1 (104152364); inositol polyphosphate 5-phosphatase INPP5E: INPP5E; synaptojanin: SYNJ1, SYNJ2.
  1-Phosphatidyl-1D-myo-inositol 3,5-bisphosphate => 1-Phosphatidyl-1D-myo-inositol 3-phosphate. 1-Phosphatidyl-1D-myo-inositol 3,5-bisphosphate + H2O <=> 1-Phosphatidyl-1D-myo-inositol 3-phosphate + Orthophosphate (R12124, EC 3.1.3.-). Catalysed by phosphatidylinositol 3,5-bisphosphate 5-phosphatase: FIG4 (104145459).
  1-Phosphatidyl-1D-myo-inositol 4-phosphate => 1-Phosphatidyl-D-myo-inositol. 1-Phosphatidyl-1D-myo-inositol 4-phosphate + H2O <=> 1-Phosphatidyl-D-myo-inositol + Orthophosphate (R11680, EC 3.1.3.-). Catalysed by phosphatidylinositol 4-phosphatase: SACM1L (104152555); phosphatidylinositol 4-phosphatase: INPP5F (104140075).
  D-myo-Inositol 1,4,5-trisphosphate => 1D-myo-Inositol 1,4-bisphosphate. D-myo-Inositol 1,4,5-trisphosphate + H2O <=> 1D-myo-Inositol 1,4-bisphosphate + Orthophosphate (R03394, EC 3.1.3.56). Catalysed by inositol polyphosphate 5-phosphatase INPP5A: INPP5A; inositol polyphosphate 5-phosphatase INPP5J/K: INPP5K, INPP5J.
  myo-Inositol 4-phosphate => myo-Inositol. myo-Inositol 4-phosphate + H2O <=> myo-Inositol + Orthophosphate (R01186, EC 3.1.3.25). Catalysed by myo-inositol-1(or 4)-monophosphatase: IMPA2, IMPA1.
  D-myo-Inositol 1,4,5-trisphosphate => 1D-myo-Inositol 1,4,5,6-tetrakisphosphate. ATP + D-myo-Inositol 1,4,5-trisphosphate <=> ADP + 1D-myo-Inositol 1,4,5,6-tetrakisphosphate (R05800, EC 2.7.1.151). Catalysed by inositol-polyphosphate multikinase: IPMK.
  1D-myo-Inositol 1,4,5,6-tetrakisphosphate => 1D-myo-Inositol 1,3,4,5,6-pentakisphosphate. ATP + 1D-myo-Inositol 1,4,5,6-tetrakisphosphate <=> ADP + 1D-myo-Inositol 1,3,4,5,6-pentakisphosphate (R05801, EC 2.7.1.151). Catalysed by inositol-polyphosphate multikinase: IPMK.
  1D-myo-Inositol 1,3,4-trisphosphate => 1D-myo-Inositol 1,3,4,5-tetrakisphosphate. ATP + 1D-myo-Inositol 1,3,4-trisphosphate <=> ADP + 1D-myo-Inositol 1,3,4,5-tetrakisphosphate (R03428, EC 2.7.1.159). Catalysed by inositol-1,3,4-trisphosphate 5/6-kinase / inositol-tetrakisphosphate 1-kinase: ITPK1.
  Phytic acid => 1-Diphosinositol pentakisphosphate. ATP + Phytic acid <=> ADP + 1-Diphosinositol pentakisphosphate (R05799, EC 2.7.4.24). Catalysed by inositol-hexakisphosphate/diphosphoinositol-pentakisphosphate 1-kinase: PPIP5K2 (104140161), PPIP5K1 (104141028).
  1-Diphosinositol pentakisphosphate => 1D-myo-Inositol 1,5-bis(diphosphate) 2,3,4,6-tetrakisphosphate. ATP + 1-Diphosinositol pentakisphosphate <=> ADP + 1D-myo-Inositol 1,5-bis(diphosphate) 2,3,4,6-tetrakisphosphate (R10548, EC 2.7.4.21). Catalysed by inositol-hexakisphosphate 5-kinase: IP6K3 (104142093), IP6K1 (104147843), IP6K2 (104152747).
  Phytic acid => 5-PP-InsP5. ATP + Phytic acid <=> ADP + 5-PP-InsP5 (R09087, EC 2.7.4.21). Catalysed by inositol-hexakisphosphate 5-kinase: IP6K3, IP6K1, IP6K2.
  5-PP-InsP5 => 1D-myo-Inositol 1,5-bis(diphosphate) 2,3,4,6-tetrakisphosphate. ATP + 5-PP-InsP5 <=> ADP + 1D-myo-Inositol 1,5-bis(diphosphate) 2,3,4,6-tetrakisphosphate (R08964, EC 2.7.4.24). Catalysed by inositol-hexakisphosphate/diphosphoinositol-pentakisphosphate 1-kinase: PPIP5K2, PPIP5K1.
  D-myo-Inositol 1,3-bisphosphate => Inositol 1-phosphate. D-myo-Inositol 1,3-bisphosphate + H2O <=> Inositol 1-phosphate + Orthophosphate (R03330, EC 3.1.3.64). Catalysed by myotubularin: MTM1.
  1D-myo-Inositol 3,4,5,6-tetrakisphosphate <=> 1D-myo-Inositol 1,3,4,5,6-pentakisphosphate. ATP + 1D-myo-Inositol 3,4,5,6-tetrakisphosphate <=> ADP + 1D-myo-Inositol 1,3,4,5,6-pentakisphosphate (R03479, EC 2.7.1.134). Catalysed by inositol-1,3,4-trisphosphate 5/6-kinase / inositol-tetrakisphosphate 1-kinase: ITPK1.

Compounds on the reference map, across all species:
Acetyl-CoA; D-Glucose 6-phosphate; Glycerone phosphate; D-Glyceraldehyde 3-phosphate; myo-Inositol; D-Glucuronate; 3-Oxopropanoate; D-Tagaturonate; 1,2-Diacyl-sn-glycerol; 2,4,6/3,5-Pentahydroxycyclohexanone; Inositol 1-phosphate; 1-Phosphatidyl-D-myo-inositol; Phytic acid; 1D-myo-Inositol 1,4-bisphosphate; 1D-myo-Inositol 1,3,4-trisphosphate; D-myo-Inositol 1,4,5-trisphosphate; 1D-myo-Inositol 1,3,4,5-tetrakisphosphate; 1-Phosphatidyl-1D-myo-inositol 4-phosphate; 1D-myo-Inositol 1,3,4,5,6-pentakisphosphate; myo-Inositol 4-phosphate; D-Bornesitol; L-Bornesitol; 1D-myo-Inositol 3-phosphate; D-myo-Inositol 1,3-bisphosphate; D-myo-Inositol 3,4-bisphosphate; 3D-3,5/4-Trihydroxycyclohexane-1,2-dione; 1D-myo-Inositol 1,3,4,6-tetrakisphosphate; 1D-myo-Inositol 3,4,5,6-tetrakisphosphate; 1-Phosphatidyl-1D-myo-inositol 3-phosphate; D-myo-Inositol 1,2,4,5,6-pentakisphosphate; Inositol 1,2,3,5,6-pentakisphosphate; 1-Phosphatidyl-D-myo-inositol 4,5-bisphosphate; Phosphatidylinositol-3,4,5-trisphosphate; scyllo-Inositol; 2-Deoxy-5-keto-D-gluconic acid; 2-Deoxy-5-keto-D-gluconic acid 6-phosphate; 1-Diphosinositol pentakisphosphate; 5-PP-InsP5; 1-Phosphatidyl-1D-myo-inositol 3,4-bisphosphate; 1D-myo-Inositol 1,4,5,6-tetrakisphosphate; 1-Phosphatidyl-1D-myo-inositol 3,5-bisphosphate; 1-Phosphatidyl-1D-myo-inositol 5-phosphate; 5-Deoxy-D-glucuronate; CDP-1L-myo-inositol; Bis(1L-myo-inositol)-3,1'-phosphate 1-phosphate; 1D-chiro-Inositol; 1-Keto-D-chiro-inositol; 1D-myo-Inositol 1,5-bis(diphosphate) 2,3,4,6-tetrakisphosphate; 3-Dehydro-scyllo-inosose; 5-Dehydro-L-gluconate

Modules complete in this genome:
  Inositol phosphate metabolism, PI=> PIP2 => Ins(1,4,5)P3 => Ins(1,3,4,5)P4 (M00130)
  Inositol phosphate metabolism, Ins(1,3,4)P3 => phytate (M00132)

Related pathways:
  Glycolysis / Gluconeogenesis; Citrate cycle (TCA cycle); Pentose and glucuronate interconversions; Glycerophospholipid metabolism
